AGORA2 Alistipes senegalensis JC50, a genome-scale metabolic model of Alistipes senegalensis JC50: subsystems with one or two reactions

Aminobenzoate degradation
- 4-nitrophenyl phosphate(2-) + H2O → H+ + phosphate + 4-Hydroxynitrobenzene, p-Nitrophenol in the cytosol. 4-Nitrophenyl phosphate phosphohydrolase (EC 3.1.3.1, 3.1.3.2, 3.1.3.41), encoded by HGAL_RS13580.

Glutathione metabolism
- L-cysteinylglycine + H2O → L-cysteine + Glycine in the cytosol. Alanyl Aminopeptidase (Cys-Gly) (EC 3.4.11.1, 3.4.11.2, 3.4.11.23, 3.4.13.-, 3.4.13.18), encoded by HGAL_RS14915 or (HGAL_RS03435 or HGAL_RS04025).
- 2 Reduced glutathione + NADP+ ⇌ Oxidized glutathione + H+ + NADPH in the cytosol. glutathione disulfide reductase (EC 1.8.1.7), no gene assigned.

Butanoate metabolism
- ATP + Butyrate ⇌ ADP + Butanoyl phosphate in the cytosol. Butyrate kinase, reversible (EC 2.7.2.7), encoded by HGAL_RS09040.
- Butanoyl-CoA + phosphate ⇌ Butanoyl phosphate + CoA in the cytosol. Phosphate butyryltransferase (EC 2.3.1.19), encoded by HGAL_RS09035.

Benzoate degradation
- 2-Carboxy-2,5-dihydro-5-oxofuran-2-acetate + H+ → 5-Oxo-4,5-dihydrofuran-2-acetate + CO2 in the cytosol. 4-carboxymuconolactone decarboxylase (EC 4.1.1.44), encoded by HGAL_RS04705 or HGAL_RS04835.

Methane metabolism
- CoM-S-S-CoB + Dihydromethanophenazine ⇌ Coenzyme B + Coenzyme M + Methanophenazine in the cytosol. Coenzyme B:coenzyme M:methanophenazine oxidoreductase (EC 1.8.98.1), encoded by HGAL_RS01045 or HGAL_RS01040 or HGAL_RS01050.

Nucleotide sugar metabolism
- dTTP + D-Glucose 1-phosphate + H+ → dTDP-glucose(2-) + Diphosphate in the cytosol. Glucose-1-Phosphate Thymidylyltransferase (EC 2.7.7.24), encoded by HGAL_RS12365 or HGAL_RS06070.
- dTDP-glucose(2-) → dTDP-4-dehydro-6-deoxy-alpha-D-glucose(2-) + H2O in the cytosol. DTDPglucose 4, 6-Dehydratase (EC 4.2.1.46), encoded by HGAL_RS06085 or HGAL_RS12350 or HGAL_RS07270.

Heparan sulfate degradation
- H2O + Lactulose → D-Fructose + D-Galactose in the cytosol. B-galactosidase (Lactulose), encoded by 1033732.3.2238_12.peg or 1033732.3.879_12.peg.

tRNA Charging
- ATP + L-glutamate + tRNA (Glu) → AMP + L-Glutamyl-tRNA(Glu) + Diphosphate in the cytosol. Glutamyl-tRNA synthetase (EC 6.1.1.17), encoded by HGAL_RS03490.

Tetrahydrobiopterin metabolism
- GTP + H2O → 7,8-dihydroneopterin 3-triphosphate(4-) + Formate + H+ in the cytosol. GTP Cyclohydrolase I (EC 3.5.4.16), encoded by HGAL_RS13835.

Miscellaneous
- CO2 + H2O ⇌ H+ + Bicarbonate in the cytosol. Carboxylic Acid Dissociation (EC 4.2.1.1), no gene assigned.

Squalene and cholesterol synthesis
- Isopentenyl diphosphate ⇌ Dimethylallyl diphosphate in the cytosol. Isopentenyl-Diphosphate D-Isomerase (EC 5.3.3.2), encoded by HGAL_RS10725.

Unassigned
- H+ + Oxaloacetate → CO2 + Pyruvate in the cytosol. Oxaloacetate Decarboxylase (EC 1.1.1.38, 1.1.1.40, 4.1.1.-, 4.1.1.3), encoded by HGAL_RS06165 or (HGAL_RS09630 or HGAL_RS16540).

Oxidative phosphorylation
- H2O + Diphosphate → H+ + 2 phosphate in the cytosol. Inorganic Diphosphatase (EC 3.6.1.1), no gene assigned.
- H2O + triphosphate(5-) → H+ + phosphate + Diphosphate in the cytosol. Inorganic Triphosphatase (EC 3.6.1.25), no gene assigned.

Others
- NADP+ + Protein dithiol ⇌ H+ + NADPH + Protein disulfide in the cytosol. NADPH protein-disulfide oxidoreductase, encoded by HGAL_RS01080.

Thiamine metabolism
- ATP + Thiamin → ADP + H+ + Thiamin monophosphate in the cytosol. thiamine kinase (EC 2.7.1.89), no gene assigned.
- ATP + Thiamin monophosphate → ADP + Thiamine diphosphate in the cytosol. thiamine-phosphate kinase (EC 2.7.4.16), encoded by HGAL_RS09060 or HGAL_RS11765.

Sulfur metabolism
- H+ + NADPH + Oxidized thioredoxin ⇌ NADP+ + Reduced thioredoxin in the cytosol. Thioredoxin reductase (EC 1.8.1.9), encoded by HGAL_RS11850.